Guanine degradation in Tabrizicola oligotrophica

Class: Purine metabolism. Proteins placed by automatic annotation (unreviewed entries).

Sub-pathway: xanthine from guanine
Step 1 of 1: guanine deaminase (EC 3.5.4.3). Genes: guaD (G4Z14_14115, A0A6M0QVB9)
  guanine + H2O + H(+) = xanthine + NH4(+) [RHEA:14665]
